Organism: Asparagus officinalis
Source: MapMan bin assignment (PLAZA 5.0)

Maltose transporter (2):
evm.TU.AsparagusV1_04.3464.V1.1 evm.TU.AsparagusV1_08.50.V1.1

Glucose transporter (1):
evm.TU.AsparagusV1_06.732.V1.1

MapMan bin: Carbohydrate metabolism > starch metabolism > degradation > sugar translocation
Identifier: 3.2.3.4
Parent bin: Carbohydrate metabolism > starch metabolism > degradation
Child terms with annotated genes: Carbohydrate metabolism > starch metabolism > degradation > sugar translocation > maltose transporter (MEX) (2); Carbohydrate metabolism > starch metabolism > degradation > sugar translocation > glucose transporter (GlcT) (1)
